# Efferocytosis - Xanthomonas arboricola
KEGG pathway xar04148
Organism: Xanthomonas arboricola (Prokaryotes > Bacteria > other Gammaproteobacteria > Xanthomonas)
Derived from the reference map by orthology, which does not show that the pathway is active here.
Class: Cellular Processes > Transport and catabolism

## Genes
XB05_14945: arginase [K01476; EC 3.5.3.1]
XB05_07175: ubiquinol-cytochrome C reductase [K00411; EC 7.1.1.8]
